Pathway: Methane metabolism - Ehrlichia chaffeensis Liberty
KEGG pathway echl00680
Organism: Ehrlichia chaffeensis Liberty (Prokaryotes > Bacteria > Alphaproteobacteria > Ehrlichia)
Projected from a reference pathway through KEGG orthologs, so not all of it need apply to this organism.
Class: Metabolism > Energy metabolism

Methane is metabolized principally by methanotrophs and methanogens in the global carbon cycle. Methanotrophs consume methane as the only source of carbon, while methanogens produce methane as a metabolic byproduct. Methylotrophs, which are microorganisms that can obtain energy for growth by oxidizing one-carbon compounds, such as methanol and methane, are situated between methanotrophs and methanogens. Methanogens can obtain energy for growth by converting a limited number of substrates to methane under anaerobic conditions. Three types of methanogenic pathways are known: CO2 to methane, methanol to methane, and acetate to methane. Methanogens use 2-mercaptoethanesulfonate (CoM; coenzyme M) as the terminal methyl carrier in methanogenesis and have four enzymes for CoM biosynthesis. Coenzyme B-Coenzyme M heterodisulfide reductase (Hdr), requiring for the final reaction steps of methanogenic pathway, is divided into two types: cytoplasmic HdrABC in most methanogens and membrane-bound HdrED in Methanosarcina species. In methanotrophs and methyltrophs methane is oxidized to form formaldehyde, which is at the diverging point for further oxidation to CO2 for energy source and assimilation for biosynthesis. There are three pathways that convert formaldehyde to C2 or C3 compounds: serine pathway, ribulose monophosphate pathway, and xylulose monophosphate pathway. The first two pathways are found in prokaryotes and the third is found in yeast. As a special case of methylotrophs, various amines can be used as carbon sources in trimethylamine metabolism.

[Reactions]
* Glycine => L-Serine. 5,10-Methylenetetrahydrofolate + Glycine + H2O <=> Tetrahydrofolate + L-Serine (R00945, EC 2.1.2.1). Catalysed by glycine hydroxymethyltransferase: ECHLIB_0800.
* 2-Phospho-D-glycerate <=> Phosphoenolpyruvate. 2-Phospho-D-glycerate <=> Phosphoenolpyruvate + H2O (R00658, EC 4.2.1.11). Catalysed by enolase 1/2/3: eno (ECHLIB_0582).
* Oxaloacetate => (S)-Malate. (S)-Malate + NAD+ <=> Oxaloacetate + NADH + H+ (R00342, EC 1.1.1.37). Catalysed by malate dehydrogenase: mdh (ECHLIB_0493).
* (2R)-3-Sulfolactate => 3-Sulfopyruvate. (2R)-3-Sulfolactate + NAD+ <=> 3-Sulfopyruvate + NADH + H+ (R07136, EC 1.1.1.37). Catalysed by malate dehydrogenase: mdh.
* D-Fructose 1,6-bisphosphate => D-Fructose 6-phosphate. D-Fructose 1,6-bisphosphate + H2O <=> D-Fructose 6-phosphate + Orthophosphate (R00762, EC 3.1.3.11). Catalysed by fructose-1,6-bisphosphatase II: glpX (ECHLIB_0758).
* L-Serine => 5,10-Methylenetetrahydromethanopterin. L-Serine + 5,6,7,8-Tetrahydromethanopterin <=> 5,10-Methylenetetrahydromethanopterin + Glycine + H2O (R09099, EC 2.1.2.1). Catalysed by glycine hydroxymethyltransferase: ECHLIB_0800.
* 2-Phospho-D-glycerate <=> 3-Phospho-D-glycerate (R01518, EC 5.4.2.12). Catalysed by 2,3-bisphosphoglycerate-independent phosphoglycerate mutase: gpmI (ECHLIB_0618).

[Compounds on the reference map, across all species]
CO2; Pyruvate; Acetyl-CoA; Acetate; Oxaloacetate; Glycine; Glyoxylate; Formate; L-Serine; Formaldehyde; Phosphoenolpyruvate; L-Tyrosine; D-Fructose 6-phosphate; Tetrahydrofolate; Glycerone phosphate; D-Glyceraldehyde 3-phosphate; Methanol; 5,10-Methylenetetrahydrofolate; (S)-Malate; Hydroxypyruvate; Glycerone; 3-Phospho-D-glycerate; D-Ribulose 5-phosphate; Methylamine; Acetyl phosphate; D-Xylulose 5-phosphate; CO; D-Glycerate; 2-Oxoadipate; D-Fructose 1,6-bisphosphate; Tyramine; Dimethylamine; Trimethylamine; Sulfoacetaldehyde; 2-Phospho-D-glycerate; Methanofuran; Coenzyme F420; Formylmethanofuran; O-Phospho-L-serine; S-Formylglutathione; N-Methyl-L-glutamate; Reduced coenzyme F420; Trimethylamine N-oxide; 5,6,7,8-Tetrahydromethanopterin; 5-Formyl-5,6,7,8-tetrahydromethanopterin; Methane; 3-Phosphonooxypyruvate; Coenzyme M; 2-(Methylthio)ethanesulfonate; 5,10-Methenyltetrahydromethanopterin; L-Malyl-CoA; 5,10-Methylenetetrahydromethanopterin; 5-Methyl-5,6,7,8-tetrahydromethanopterin; Coenzyme B; 5-Amino-6-(1-D-ribitylamino)uracil; Coenzyme M 7-mercaptoheptanoylthreonine-phosphate heterodisulfide; 3-Sulfopyruvate; D-arabino-Hex-3-ulose 6-phosphate; (2R)-O-Phospho-3-sulfolactate; (2R)-3-Sulfolactate; S-(Hydroxymethyl)glutathione; (R)-(Homo)2-citrate; 2-Oxopimelate; 2-Oxosuberate; 7-Oxoheptanoic acid; 7-Mercaptoheptanoic acid; 7-Mercaptoheptanoylthreonine; (-)-threo-Iso(homo)2-citrate; (R)-(Homo)3-citrate; (-)-threo-Iso(homo)3-citrate; 5-Methyl-H4SPT; Tetrahydrosarcinapterin; Coenzyme F420-3; Coenzyme F420-1; Coenzyme F420-0; 7,8-Didemethyl-8-hydroxy-5-deazariboflavin; (2S)-Lactyl-2-diphospho-5'-guanosine; (2S)-2-Phospholactate; cis-(Homo)2-aconitate; cis-(Homo)3-aconitate; gamma-Glutamyltyramine; (5-Formylfuran-3-yl)methyl phosphate; [5-(Aminomethyl)furan-3-yl]methyl phosphate; [5-(Aminomethyl)furan-3-yl]methyl diphosphate; (4-{4-[2-(gamma-L-Glutamylamino)ethyl]phenoxymethyl}furan-2-yl)methanamine; 5-Amino-5-(4-hydroxybenzyl)-6-(D-ribitylimino)-5,6-dihydrouracil; Dehydro coenzyme F420-0; Enolpyruvoyl-2-diphospho-5'-guanosine

[Related pathways]
* Glycolysis / Gluconeogenesis; Pentose phosphate pathway; Glycine, serine and threonine metabolism; Lysine biosynthesis; Glyoxylate and dicarboxylate metabolism; Other carbon fixation pathways; Riboflavin metabolism; Folate biosynthesis; Nitrogen metabolism
